# Teichoic acid biosynthesis - Sphingosinicella sp. BN140058
KEGG pathway sphs00552
Organism: Sphingosinicella sp. BN140058 (Prokaryotes > Bacteria > Alphaproteobacteria > Sphingosinicella)
Genes are placed on KEGG's reference pathway by orthology. The organism may not use every step.
Only part of this genome's gene assignments is listed here.
Class: Metabolism > Glycan biosynthesis and metabolism

[Reactions]
- di-trans,poly-cis-Undecaprenyl diphosphate => di-trans,poly-cis-Undecaprenyl phosphate. di-trans,poly-cis-Undecaprenyl diphosphate + H2O <=> di-trans,poly-cis-Undecaprenyl phosphate + Orthophosphate (R05627, EC 3.6.1.27). Catalysed by undecaprenyl-diphosphatase: ETR14_03365.
- N-Acetyl-alpha-D-glucosaminyl-diphospho-ditrans,octacis-undecaprenol + UDP-N-acetyl-D-mannosamine => N-Acetyl-beta-D-mannosaminyl-(1->4)-N-acetyl-alpha-D-glucosaminyl-diphospho-ditrans,octacis-undecaprenol. UDP-N-acetyl-D-mannosamine + N-Acetyl-alpha-D-glucosaminyl-diphospho-ditrans,octacis-undecaprenol <=> N-Acetyl-beta-D-mannosaminyl-(1->4)-N-acetyl-alpha-D-glucosaminyl-diphospho-ditrans,octacis-undecaprenol + UDP (R06129, EC 2.4.1.187). Catalysed by N-acetylglucosaminyldiphosphoundecaprenol N-acetyl-beta-D-mannosaminyltransferase: ETR14_13895.
